CDP-diacylglycerol biosynthesis in Acidithiobacillus caldus ATCC 51756

Class: Phospholipid metabolism. Proteins placed by automatic annotation (unreviewed entries).

Sub-pathway: CDP-diacylglycerol from sn-glycerol 3-phosphate
Step 2 of 3: 1-acylglycerol-3-phosphate O-acyltransferase (EC 2.3.1.51). Genes: Acaty_c1534 (A0A059ZR94)
  a 1-acyl-sn-glycero-3-phosphate + an acyl-CoA = a 1,2-diacyl-sn-glycero-3-phosphate + CoA [RHEA:19709]
Step 3 of 3: phosphatidate cytidylyltransferase (EC 2.7.7.41). Genes: Acaty_c0829 (A0A059ZXK6)
  a 1,2-diacyl-sn-glycero-3-phosphate + CTP + H(+) = a CDP-1,2-diacyl-sn-glycerol + diphosphate [RHEA:16229]
